Pathway: Biosynthesis of various antibiotics - Limihaloglobus sulfuriphilus
KEGG pathway pbas00998
Organism: Limihaloglobus sulfuriphilus (Prokaryotes > Bacteria > Planctomycetota > Limihaloglobus)
The steps and any description are KEGG's general ones. This genome's genes are matched to them by orthology.
Only part of this genome's gene assignments is listed here.
Class: Metabolism > Biosynthesis of other secondary metabolites

Reactions:
* Anthraniloyl-CoA => 2-Methylquinolin-4-ol. Anthraniloyl-CoA + 2 Malonyl-CoA <=> 2-Methylquinolin-4-ol + 3 CO2 + 3 CoA (R12049, EC 2.3.1.-). Catalysed by acyl carrier protein: acpP_1 (SMSP2_01233), acpP_2 (SMSP2_02188).
